Organism: Sphingopyxis lindanitolerans. Proteins placed by automatic annotation (unreviewed entries).

Member: apolipoprotein N-acyltransferase (EC 2.3.1.269). Genes: lnt (CVO77_07695, A0A2S8B7H1)
  N-terminal S-1,2-diacyl-sn-glyceryl-L-cysteinyl-[lipoprotein] + a glycerophospholipid = N-acyl-S-1,2-diacyl-sn-glyceryl-L-cysteinyl-[lipoprotein] + a 2-acyl-sn-glycero-3-phospholipid + H(+) [RHEA:48228]

Pathway: lipoprotein biosynthesis (N-acyl transfer) (protein modification) in Sphingopyxis lindanitolerans.
